Organism: Lupinus albus
Source: MapMan bin assignment (PLAZA 5.0)

Genes assigned to this bin (3):
- Lalb_Chr01g0012571
- Lalb_Chr14g0366641
- Lalb_Chr22g0356361

MapMan bin: Protein translocation > chloroplast > inner envelope TIC translocation system > TIC-20 complex > component Tic20-I/IV
Identifier: 23.1.3.1.1
Parent bin: Protein translocation > chloroplast > inner envelope TIC translocation system > TIC-20 complex
